Pathway: Bacterial secretion system - Arthrobacter gengyunqii
KEGG pathway ageg03070
Organism: Arthrobacter gengyunqii (Prokaryotes > Bacteria > Actinomycetota > Arthrobacter)
Derived from the reference map by orthology, which does not show that the pathway is active here.
Class: Environmental Information Processing > Membrane transport

[Genes]
* secD (MUG94_10085): protein translocase subunit SecD [K03072]
* secF (MUG94_10080): protein translocase subunit SecF [K03074]
* secE (MUG94_13895): preprotein translocase subunit SecE [K03073]
* secG (MUG94_09085): preprotein translocase subunit SecG [K03075]
* secY (MUG94_13665): preprotein translocase subunit SecY [K03076]
* yajC (MUG94_10090): preprotein translocase subunit YajC [K03210]
* yidC (MUG94_17155): membrane protein insertase YidC [K03217]
* secA (MUG94_12640): preprotein translocase subunit SecA [K03070; EC 7.4.2.8]
* ftsY (MUG94_11210): signal recognition particle-docking protein FtsY [K03110]
* ffh (MUG94_11155): signal recognition particle protein [K03106; EC 3.6.5.4]
* tatA (MUG94_08690): Sec-independent protein translocase subunit TatA [K03116]
* MUG94_13015: Sec-independent protein translocase TatB [K03117]
* tatC (MUG94_08685): twin-arginine translocase subunit TatC [K03118]
